A KEGG organism pathway
Organism: Streptomyces pristinaespiralis (Prokaryotes > Bacteria > Actinomycetota > Streptomyces)
Derived from the reference map by orthology, which does not show that the pathway is active here.

Reactions
  epsilon-Caprolactone => 6-Hydroxyhexanoic acid. epsilon-Caprolactone + H2O <=> 6-Hydroxyhexanoic acid (R03751, EC 3.1.1.17). Catalysed by gluconolactonase: SPRI_6246.
  Adipate semialdehyde => Adipate. Adipate semialdehyde + NADP+ + H2O <=> Adipate + NADPH + H+ (R05099, EC 1.2.1.4). Catalysed by NADP-dependent aldehyde dehydrogenase: SPRI_5639, SPRI_6598.
  5-Carboxy-2-pentenoyl-CoA => (3S)-3-Hydroxyadipyl-CoA. 5-Carboxy-2-pentenoyl-CoA + H2O <=> (3S)-3-Hydroxyadipyl-CoA (R06942, EC 4.2.1.17). Catalysed by enoyl-CoA hydratase: SPRI_2415; 3-hydroxyacyl-CoA dehydrogenase / enoyl-CoA hydratase / 3-hydroxybutyryl-CoA epimerase: SPRI_1036.
  (3S)-3-Hydroxyadipyl-CoA => 3-Oxoadipyl-CoA. (3S)-3-Hydroxyadipyl-CoA + NAD+ <=> 3-Oxoadipyl-CoA + NADH + H+ (R06941, EC 1.1.1.35). Catalysed by 3-hydroxyacyl-CoA dehydrogenase / enoyl-CoA hydratase / 3-hydroxybutyryl-CoA epimerase: SPRI_1036.

Name of this pathway: Caprolactam degradation - Streptomyces pristinaespiralis
KEGG pathway spri00930
Class: Metabolism > Xenobiotics biodegradation and metabolism
